One subsystem of EMBL GEMs Alkaliphilus oremlandii OhILAs, a genome-scale metabolic model of Alkaliphilus oremlandii OhILAs: 15 reactions and 13 genes.
The model file names no subsystems; reactions are grouped by the subsystem or pathway that their identifiers have in BiGG, VMH, KEGG or MetaCyc, so a group may be only a fragment of its pathway.

reaction | equation | compartment | EC | gene rule | PMID
Alkaline phosphatase  Dihydroneopterin | 2-Amino-4-hydroxy-6-(erythro-1,2,3-trihydroxypropyl)dihydropteridine triphosphate + 3 H2O -> Dihydroneopterin + 2 H+ + 3 Phosphate | cytosol | 3.1.3.1 | WP_012158025.1 | -
Formimidoyltransferase cyclodeaminase reversible | 2 H+ + 5forthf c -> 5,10-Methenyltetrahydrofolate + Ammonium | cytosol | 4.3.1.4 | WP_083757113.1 | -
Methenyltetrahydrofolate cyclohydrolase | H2O + 5,10-Methenyltetrahydrofolate <-> 10-Formyltetrahydrofolate + H+ | cytosol | 3.5.4.9 | WP_012158127.1 or WP_012158172.1 or WP_012159972.1 | -
Methylenetetrahydrofolate dehydrogenase (NADP) | 5,10-Methylenetetrahydrofolate + NADP+ <-> 5,10-Methenyltetrahydrofolate + NADPH | cytosol | 1.5.1.5 | WP_012158127.1 | -
Tetrahydrofolate aminomethyltransferase | H2O + 5,10-Methenyltetrahydrofolate -> 5-Formyltetrahydrofolate + H+ | cytosol | 2.1.2.10 | - | -
Aminomethyltransferase | 5-Formyltetrahydrofolate + H+ -> H2O + 5,10-Methenyltetrahydrofolate | cytosol | 2.1.2.10 | WP_012160103.1 | -
5 formethyltetrahydrofolate cyclo ligase | 5-Formyltetrahydrofolate + ATP -> ADP + 5,10-Methenyltetrahydrofolate + Phosphate | cytosol | 6.3.3.2 | WP_012160103.1 | -
5-Formyltetrahydrofolate | 5-Formyltetrahydrofolate + L-Glutamate + H+ -> 5,6,7,8-Tetrahydrofolate + N-Formyl-L-glutamate | cytosol | 2.1.2.5 | WP_012158456.1 | -
Formate-tetrahydrofolate ligase | ATP + Formate + 5,6,7,8-Tetrahydrofolate -> 10-Formyltetrahydrofolate + ADP + Phosphate | cytosol | 6.3.4.3 | WP_012159972.1 | -
Formimidoyltransferase cyclodeaminase | L-Glutamate + 5forthf c <-> H+ + 5,6,7,8-Tetrahydrofolate + N-Formimidoyl-L-glutamate | cytosol | 4.3.1.4 | WP_012158456.1 | -
Glycine Cleavage System | Glycine + NAD+ + 5,6,7,8-Tetrahydrofolate -> CO2 + 5,10-Methylenetetrahydrofolate + NADH + Ammonium | cytosol | 2.1.2.10 | WP_012157950.1 and WP_012157951.1 and WP_012157952.1 and WP_012157953.1 and WP_012159992.1 | -
5,10-methylenetetrahydrofolate reductase (NADH) | 2 H+ + 5,10-Methylenetetrahydrofolate + NADH -> 5-Methyltetrahydrofolate + NAD+ | cytosol | 1.5.1.20 | WP_012157963.1 | -
5,10-methylenetetrahydrofolate reductase (NADH) | H+ + 5,10-Methylenetetrahydrofolate + NADH -> 5-Methyltetrahydrofolate + NAD+ | cytosol | 1.5.1.20 | WP_012157963.1 | -
5 10 methylenetetrahydrofolatereductase  NADPH | 2 H+ + 5,10-Methylenetetrahydrofolate + NADPH -> 5-Methyltetrahydrofolate + NADP+ | cytosol | 1.5.1.20 | WP_012157963.1 | -
Glycolaldehyde dehydrogenase | Glycolaldehyde + H2O + NAD+ -> Glycolate + 2 H+ + NADH | cytosol | 1.2.1.21 | - | -

Genes: WP_012158025.1, WP_012160103.1, WP_083757113.1, WP_012159972.1, WP_012158456.1, WP_012157950.1, WP_012157951.1, WP_012157952.1, WP_012157953.1, WP_012159992.1, WP_012158127.1, WP_012158172.1, WP_012157963.1

Subsystem: Folate Metabolism